A KEGG organism pathway
Organism: Sodalis praecaptivus (Prokaryotes > Bacteria > Enterobacteria > Sodalis)
Derived from the reference map by orthology, which does not show that the pathway is active here.

[Reaction sequence 1]
1) beta-D-Glucose 6-phosphate => D-Glucono-1,5-lactone 6-phosphate. beta-D-Glucose 6-phosphate + NADP+ <=> D-Glucono-1,5-lactone 6-phosphate + NADPH + H+ (R02736, EC 1.1.1.363, 1.1.1.49). Catalysed by glucose-6-phosphate 1-dehydrogenase: zwf (Sant_1698). Alternatively: beta-D-Glucose 6-phosphate + NAD+ <=> D-Glucono-1,5-lactone 6-phosphate + NADH + H+ (R10907, EC 1.1.1.363). Catalysed by glucose-6-phosphate 1-dehydrogenase: zwf.
2) D-Glucono-1,5-lactone 6-phosphate => 6-Phospho-D-gluconate. D-Glucono-1,5-lactone 6-phosphate + H2O <=> 6-Phospho-D-gluconate (R02035, EC 3.1.1.31). Catalysed by 6-phosphogluconolactonase: pgl (Sant_2739), Sant_1522.
3) 6-Phospho-D-gluconate => D-Ribulose 5-phosphate. 6-Phospho-D-gluconate + NADP+ <=> D-Ribulose 5-phosphate + CO2 + NADPH + H+ (R01528, EC 1.1.1.44). Catalysed by 6-phosphogluconate dehydrogenase: Sant_0810, gnd (Sant_1474). Alternatively: 6-Phospho-D-gluconate + NAD+ <=> D-Ribulose 5-phosphate + CO2 + NADH + H+ (R10221, EC 1.1.1.343). Catalysed by 6-phosphogluconate dehydrogenase: Sant_0810, gnd.
4) D-Ribulose 5-phosphate <=> D-Xylulose 5-phosphate (R01529, EC 5.1.3.1). Catalysed by ribulose-phosphate 3-epimerase: rpe (Sant_0387), Sant_3805.
5) From the product of step 3: D-Ribulose 5-phosphate <=> D-Ribose 5-phosphate. D-Ribose 5-phosphate <=> D-Ribulose 5-phosphate (R01056, EC 5.3.1.6). Catalysed by ribose 5-phosphate isomerase A: rpiA (Sant_0770).
6) D-Ribose 5-phosphate + D-Xylulose 5-phosphate <=> Sedoheptulose 7-phosphate + D-Glyceraldehyde 3-phosphate. Sedoheptulose 7-phosphate + D-Glyceraldehyde 3-phosphate <=> D-Ribose 5-phosphate + D-Xylulose 5-phosphate (R01641, EC 2.2.1.1). Catalysed by transketolase: Sant_0709, tktA (Sant_1225), Sant_P0106, Sant_P0107.
7) Sedoheptulose 7-phosphate + D-Glyceraldehyde 3-phosphate <=> D-Erythrose 4-phosphate + D-Fructose 6-phosphate (R08575, EC 2.2.1.2). Catalysed by transaldolase: talB (Sant_3405), talA (Sant_1226).
8) D-Erythrose 4-phosphate + D-Xylulose 5-phosphate <=> D-Fructose 6-phosphate + D-Glyceraldehyde 3-phosphate. D-Fructose 6-phosphate + D-Glyceraldehyde 3-phosphate <=> D-Erythrose 4-phosphate + D-Xylulose 5-phosphate (R01067, EC 2.2.1.1). Catalysed by transketolase: Sant_0709, tktA, Sant_P0106, Sant_P0107.
9) D-Fructose 6-phosphate <=> alpha-D-Glucose 6-phosphate. alpha-D-Glucose 6-phosphate <=> D-Fructose 6-phosphate (R13199, EC 5.3.1.9). Catalysed by glucose-6-phosphate isomerase: pgi (Sant_3883).
10) alpha-D-Glucose 6-phosphate <=> beta-D-Glucose 6-phosphate (R02739, EC 5.3.1.9). Catalysed by glucose-6-phosphate isomerase: pgi.

[Reaction sequence 2]
1) D-Ribulose 5-phosphate + Formaldehyde <=> D-arabino-Hex-3-ulose 6-phosphate (R05338, EC 4.1.2.43). Catalysed by 3-hexulose-6-phosphate synthase: Sant_0061.
2) D-arabino-Hex-3-ulose 6-phosphate <=> D-Fructose 6-phosphate (R05339, EC 5.3.1.27). Catalysed by 6-phospho-3-hexuloisomerase: Sant_0060, Sant_0809.
3) D-Fructose 6-phosphate => D-Fructose 1,6-bisphosphate. ATP + D-Fructose 6-phosphate <=> ADP + D-Fructose 1,6-bisphosphate (R00756, EC 2.7.1.11). Catalysed by 6-phosphofructokinase 1: pfkA (Sant_3982), Sant_P0162.
4) D-Fructose 1,6-bisphosphate <=> D-Glyceraldehyde 3-phosphate. D-Fructose 1,6-bisphosphate <=> Glycerone phosphate + D-Glyceraldehyde 3-phosphate (R01068, EC 4.1.2.13). Catalysed by fructose-bisphosphate aldolase, class II: Sant_0053, Sant_2354, Sant_0319, Sant_0320, fbaA (Sant_0765); fructose-bisphosphate aldolase, class I: Sant_0681.

[Reaction sequence 3]
1) beta-D-Glucose 6-phosphate => D-Glucono-1,5-lactone 6-phosphate. Reaction R02736 (zwf), as in step 1 of reaction sequence 1.
2) D-Glucono-1,5-lactone 6-phosphate => 6-Phospho-D-gluconate. Reaction R02035 (pgl, Sant_1522), as in step 2 of reaction sequence 1.
3) 6-Phospho-D-gluconate => 2-Dehydro-3-deoxy-6-phospho-D-gluconate. 6-Phospho-D-gluconate <=> 2-Dehydro-3-deoxy-6-phospho-D-gluconate + H2O (R02036, EC 4.2.1.12). Catalysed by phosphogluconate dehydratase: edd (Sant_3899).
4) 2-Dehydro-3-deoxy-6-phospho-D-gluconate <=> D-Glyceraldehyde 3-phosphate + Pyruvate (R05605, EC 4.1.2.14). Catalysed by 2-dehydro-3-deoxyphosphogluconate aldolase / (4S)-4-hydroxy-2-oxoglutarate aldolase: eda (Sant_1699).

[Further reactions]
D-Ribose 5-phosphate <=> 5-Phospho-alpha-D-ribose 1-diphosphate. ATP + D-Ribose 5-phosphate <=> AMP + 5-Phospho-alpha-D-ribose 1-diphosphate (R01049, EC 2.7.6.1). Catalysed by ribose-phosphate pyrophosphokinase: prs (Sant_2116).
2-Dehydro-3-deoxy-D-gluconate => 2-Dehydro-3-deoxy-6-phospho-D-gluconate. ATP + 2-Dehydro-3-deoxy-D-gluconate <=> ADP + 2-Dehydro-3-deoxy-6-phospho-D-gluconate (R01541, EC 2.7.1.45). Catalysed by 2-dehydro-3-deoxygluconokinase: kdgK (Sant_0184).
D-Xylulose 5-phosphate => D-Glyceraldehyde 3-phosphate. D-Xylulose 5-phosphate + Orthophosphate <=> Acetyl phosphate + D-Glyceraldehyde 3-phosphate + H2O (R01621, EC 4.1.2.9). Catalysed by xylulose-5-phosphate/fructose-6-phosphate phosphoketolase: Sant_1005.
D-Fructose 1,6-bisphosphate => D-Fructose 6-phosphate. D-Fructose 1,6-bisphosphate + H2O <=> D-Fructose 6-phosphate + Orthophosphate (R00762, EC 3.1.3.11). Catalysed by fructose-1,6-bisphosphatase II: glpX (Sant_3976); fructose-1,6-bisphosphatase I: fbp (Sant_3479).
alpha-D-Glucose 6-phosphate <=> beta-D-Fructose 6-phosphate (R02740, EC 5.3.1.9). Catalysed by glucose-6-phosphate isomerase: pgi.
D-Gluconic acid => 6-Phospho-D-gluconate. ATP + D-Gluconic acid <=> ADP + 6-Phospho-D-gluconate (R01737, EC 2.7.1.12). Catalysed by gluconokinase: gntK (Sant_3898); gluconokinase: Sant_0807.
D-Gluconic acid <=> 2-Keto-D-gluconic acid. D-Gluconic acid + NADP+ <=> 2-Keto-D-gluconic acid + NADPH + H+ (R01739, EC 1.1.1.215). Catalysed by glyoxylate/hydroxypyruvate/2-ketogluconate reductase: Sant_0094.
D-Gluconic acid => 2-Keto-D-gluconic acid. D-Gluconic acid + FAD <=> 2-Keto-D-gluconic acid + FADH2 (R01741, EC 1.1.99.3). Catalysed by gluconate 2-dehydrogenase alpha chain: Sant_1582; gluconate 2-dehydrogenase gamma chain: Sant_1581.
D-Glucose => D-Glucono-1,5-lactone. D-Glucose + Quinone <=> D-Glucono-1,5-lactone + Hydroquinone (R00305, EC 1.1.5.9). Catalysed by glucose dehydrogenase: Sant_P0054.
D-Ribose <=> D-Ribose 5-phosphate. ATP + D-Ribose <=> ADP + D-Ribose 5-phosphate (R01051, EC 2.7.1.15). Catalysed by ribokinase: Sant_2358.
alpha-D-Ribose 1-phosphate <=> D-Ribose 5-phosphate (R01057, EC 5.4.2.2, 5.4.2.7). Catalysed by phosphoglucomutase: pgm (Sant_2782); phosphopentomutase: deoB (Sant_3425).
beta-D-Glucose <=> D-Glucono-1,5-lactone. beta-D-Glucose + NAD+ <=> D-Glucono-1,5-lactone + NADH + H+ (R01520, EC 1.1.1.47). Catalysed by glucose 1-dehydrogenase: Sant_P0269.
beta-D-Glucose <=> D-Glucono-1,5-lactone. beta-D-Glucose + NADP+ <=> D-Glucono-1,5-lactone + NADPH + H+ (R01521, EC 1.1.1.47). Catalysed by glucose 1-dehydrogenase: Sant_P0269.
2-Deoxy-D-ribose 1-phosphate <=> 2-Deoxy-D-ribose 5-phosphate (R02749, EC 5.4.2.7). Catalysed by phosphopentomutase: deoB.
2-Deoxy-D-ribose 5-phosphate <=> D-Glyceraldehyde 3-phosphate. 2-Deoxy-D-ribose 5-phosphate <=> D-Glyceraldehyde 3-phosphate + Acetaldehyde (R01066, EC 4.1.2.4). Catalysed by deoxyribose-phosphate aldolase: deoC (Sant_3427).
Deoxyribose <=> 2-Deoxy-D-ribose 5-phosphate. 2-Deoxy-D-ribose 5-phosphate + ADP <=> Deoxyribose + ATP (R02750, EC 2.7.1.15). Catalysed by ribokinase: Sant_2358.
D-Glucose => D-Glucono-1,5-lactone. D-Glucose + Ubiquinone <=> D-Glucono-1,5-lactone + Ubiquinol (R06620, EC 1.1.5.2). Catalysed by quinoprotein glucose dehydrogenase: Sant_2711, gcd (Sant_1465), Sant_1607, Sant_1945.
D-Ribose 1,5-bisphosphate => 5-Phospho-alpha-D-ribose 1-diphosphate. D-Ribose 1,5-bisphosphate + ATP <=> 5-Phospho-alpha-D-ribose 1-diphosphate + ADP (R06836, EC 2.7.4.23). Catalysed by ribose 1,5-bisphosphokinase: phnN (Sant_P0027).
2-Amino-2-deoxy-D-gluconate => D-Glucosaminate-6-phosphate. 2-Amino-2-deoxy-D-gluconate + Protein N(pi)-phospho-L-histidine <=> D-Glucosaminate-6-phosphate + Protein histidine (R10407, EC 2.7.1.203). Catalysed by D-glucosaminate PTS system EIIA component: Sant_0068; D-glucosaminate PTS system EIIB component: Sant_0067; D-glucosaminate PTS system EIIC component: Sant_0066; D-glucosaminate PTS system EIID component: Sant_0065.
D-Glucosaminate-6-phosphate => 2-Dehydro-3-deoxy-6-phospho-D-gluconate. D-Glucosaminate-6-phosphate <=> 2-Dehydro-3-deoxy-6-phospho-D-gluconate + Ammonia (R10408, EC 4.3.1.29). Catalysed by D-glucosaminate-6-phosphate ammonia-lyase: Sant_2349.

The pathway described above: Pentose phosphate pathway - Sodalis praecaptivus
KEGG pathway sod00030
Class: Metabolism > Carbohydrate metabolism

[Modules complete in this genome]
Glucuronate degradation, glucuronate => pyruvate + glyceraldehyde-3P (M00061)
Formaldehyde assimilation, ribulose monophosphate pathway (M00345)
Pentose phosphate pathway (Pentose phosphate cycle) (M00004)
PRPP biosynthesis, ribose-5P => PRPP (M00005)
Pentose phosphate pathway, oxidative phase, glucose-6P => ribulose-5P (M00006)
Pentose phosphate pathway, non-oxidative phase, fructose-6P => ribose-5P (M00007)
Entner-Doudoroff pathway, glucose-6P => glyceraldehyde-3P + pyruvate (M00008)
Galacturonate degradation, bacteria, galacturonate => pyruvate + glyceraldehyde-3P (M00631)
Pentose phosphate pathway, archaea, fructose-6P => ribose-5P (M00580)
